One subsystem of EMBL GEMs Hellea balneolensis DSM 19091, a genome-scale metabolic model of Hellea balneolensis DSM 19091: 11 reactions.
The model file names no subsystems; reactions are grouped by the subsystem or pathway that their identifiers have in BiGG, VMH, KEGG or MetaCyc, so a group may be only a fragment of its pathway.

reaction | equation | compartment | EC | gene rule | PMID
FASm220 | 3 H+ + (S)-Methylmalonyl-CoA + 2 NADPH + Arachidic acid -> CO2 + CoA + H2O + 2 NADP+ + Methyl behenic acid | cytosol | - | - | -
FASm240 | 3 H+ + (S)-Methylmalonyl-CoA + 2 NADPH + Methyl behenic acid -> CO2 + CoA + H2O + 2 NADP+ + Dimethyl lignoceric acid | cytosol | - | - | -
FASm260 | 3 H+ + (S)-Methylmalonyl-CoA + 2 NADPH + Dimethyl lignoceric acid -> CO2 + CoA + H2O + 2 NADP+ + Tri-methyl hexacosanoate | cytosol | - | - | -
FASm280 | 3 H+ + (S)-Methylmalonyl-CoA + 2 NADPH + Tri-methyl hexacosanoate -> CO2 + CoA + H2O + 2 NADP+ + Tetra-methyl octacosanoate | cytosol | - | - | -
PDIMAS | 2 H+ + 2 Tetra-methyl octacosanoate + Phthiocerol A -> 2 H2O + Phthiocerol dimycocerosate A (Mtb) | cytosol | - | - | -
GGLUCT2 | 5 L Glutamyl L alanine -> L-Alanine + 5-Oxoproline | cytosol | - | - | -
ARACHTA | Acyl carrier protein + Arachidyl coenzyme A <-> CoA + Eicosanoyl-ACP (n-C20:0) | cytosol | - | - | -
PREPTHS | 14 H+ + 2 Malonyl-CoA + 2 (S)-Methylmalonyl-CoA + 10 NADPH + Eicosanoyl-ACP (n-C20:0) -> 2 CO2 + 4 CoA + 5 H2O + 10 NADP+ + Phthiocerol precursor bound ACP | cytosol | - | - | -
PREPHACPH | H2O + Phthiocerol precursor bound ACP -> Acyl carrier protein + H+ + Phthiocerol precursor | cytosol | - | - | -
PHTHDLS | H+ + Phthiocerol precursor -> CO2 + Phthiodolone | cytosol | - | - | -
PHTHS | S-Adenosyl-L-methionine + NADPH + Phthiodolone -> S-Adenosyl-L-homocysteine + NADP+ + Phthiocerol A | cytosol | - | - | -

Subsystem: Membrane Metabolism